# Secondary metabolism > terpenoids > mevalonate pathway > 3-hydroxy-3-methylglutaryl-CoA reductase

Organism: Panicum hallii
Source: MapMan bin assignment (PLAZA 5.0)

Genes assigned to this bin (3):
- Pahal.1G370200
- Pahal.6G263100
- Pahal.2G316000

Identifier: 9.1.1.3
Parent bin: Secondary metabolism > terpenoids > mevalonate pathway
